Vesicle trafficking > exocytic trafficking > exocytosis regulation
Citrus clementina, MapMan bin assignment (PLAZA 5.0)

Identifier: 22.5.2
Parent bin: Vesicle trafficking > exocytic trafficking
Child terms with annotated genes: Vesicle trafficking > exocytic trafficking > exocytosis regulation > Exocyst-associated SCD complex (4); Vesicle trafficking > exocytic trafficking > exocytosis regulation > regulatory protein (SCAMP) (3); Vesicle trafficking > exocytic trafficking > exocytosis regulation > regulatory protein (NERD1) (1)

Vesicle trafficking > exocytic trafficking > exocytosis regulation > Exocyst-associated SCD complex (4):
LOC18040202 LOC18044770 LOC18044945 LOC18047515

Vesicle trafficking > exocytic trafficking > exocytosis regulation > regulatory protein (SCAMP) (3):
- LOC18042251 (secretory carrier-associated membrane protein 4)
- LOC18052559 (secretory carrier-associated membrane protein 3)
- LOC18052737 (secretory carrier-associated membrane protein 1)

Vesicle trafficking > exocytic trafficking > exocytosis regulation > regulatory protein (NERD1) (1):
LOC18036400
